Carnitine biosynthesis in Brachypodius melanocephalos

Class: Amine and polyamine biosynthesis. Proteins placed by automatic annotation (unreviewed entries).

Member: trimethyllysine dioxygenase (EC 1.14.11.8). Genes: Tmlhe (BRAATR_R01136, A0A7K7LRF0)
  N(6),N(6),N(6)-trimethyl-L-lysine + 2-oxoglutarate + O2 = (3S)-3-hydroxy-N(6),N(6),N(6)-trimethyl-L-lysine + succinate + CO2 [RHEA:14181]
Member: gamma-butyrobetaine dioxygenase (EC 1.14.11.1). Genes: Bbox1 (BRAATR_R06983, A0A7K7MBQ3)
  4-(trimethylamino)butanoate + 2-oxoglutarate + O2 = carnitine + succinate + CO2 [RHEA:24028]
